Propanoyl-CoA degradation in Pelagerythrobacter rhizovicinus

Class: Metabolic intermediate metabolism. Proteins placed by automatic annotation (unreviewed entries).

Sub-pathway: succinyl-CoA from propanoyl-CoA
Step 1 of 3: propionyl-CoA carboxylase (EC 6.4.1.3). Genes: ETX26_04205 (A0A4Q2KQR0)
  propanoyl-CoA + hydrogencarbonate + ATP = (S)-methylmalonyl-CoA + ADP + phosphate + H(+) [RHEA:23720]
